EMBL GEMs Paeniglutamicibacter gangotriensis Lz1y: Fatty Acid Degradation
Organism: Paeniglutamicibacter gangotriensis Lz1y
3 reactions and 7 genes.
The model file names no subsystems; reactions are grouped by the subsystem or pathway that their identifiers have in BiGG, VMH, KEGG or MetaCyc, so a group may be only a fragment of its pathway.

1. Acyl-CoA dehydrogenase (butanoyl-CoA), EC 1.3.99.2
   Crotonoyl-CoA + H+ + NADH → Butanoyl-CoA + NAD+  (cytosol)
   Genes: WP_007270397.1 or WP_007271256.1 or WP_007271646.1 or WP_007272867.1

2. Acyl-CoA dehydrogenase (hexanoyl-CoA), EC 1.3.1.44
   H+ + Trans-Hex-2-enoyl-CoA + NADH → Hexanoyl-CoA (n-C6:0CoA) + NAD+  (cytosol)
   Genes: WP_007270397.1 or WP_007271256.1 or WP_007271646.1

3. Fatty acid  CoA ligase  tetradecanoate
   ATP + CoA + Tetradecanoate (n-C14:0) → AMP + Diphosphate + Tetradecanoyl-CoA (n-C14:0CoA)  (cytosol)
   Genes: WP_007269330.1 or WP_007269564.1 or WP_007271683.1

Genes: WP_007270397.1, WP_007271256.1, WP_007271646.1, WP_007272867.1, WP_007269330.1, WP_007269564.1, WP_007271683.1